MapMan bin: Chromatin organisation > DNA methylation > cytosine methylation reader activities > methylation reader (MBD10-11)
Species: Cucumis sativus L.
Database: MapMan bin assignment (PLAZA 5.0)
Identifier: 12.5.4.3
Parent bin: Chromatin organisation > DNA methylation > cytosine methylation reader activities

Genes assigned to this bin (5):
CsaV3_1G030350, CsaV3_2G002970, CsaV3_4G001590, CsaV3_7G032420, CsaV3_UNG086680
